# Protein biosynthesis > ribosome biogenesis > large ribosomal subunit (LSU) > LSU processome > pre-60S ribosomal subunit nuclear assembly > PES-BOP1-WDR12 (PeBoW) complex > component BOP1

Organism: Beta vulgaris subsp. vulgaris
Source: MapMan bin assignment (MapMan store resource 534)

Genes assigned to this bin (1):
- bv6_138740_dgrr

Identifier: 17.1.2.2.1.10.2
Parent bin: Protein biosynthesis > ribosome biogenesis > large ribosomal subunit (LSU) > LSU processome > pre-60S ribosomal subunit nuclear assembly > PES-BOP1-WDR12 (PeBoW) complex
